One subsystem of EMBL GEMs Marinospirillum celere DSM 18438, a genome-scale metabolic model of Marinospirillum celere DSM 18438: 13 reactions and 14 genes.
The model file names no subsystems; reactions are grouped by the subsystem or pathway that their identifiers have in BiGG, VMH, KEGG or MetaCyc, so a group may be only a fragment of its pathway.

1. Alanyl aminopeptidase (cys-gly), EC 3.4.13.18
   Cys-Gly + H2O => L-Cysteine + Glycine  (cytosol)
   Genes: WP_091962230.1 or WP_091964181.1 or WP_091964447.1

2. Cysteine Desulfhydrase, EC 4.4.1.8
   L-Cysteine + H2O => Hydrogen sulfide + Ammonium + Pyruvate  (cytosol)
   Genes: WP_091964662.1

3. Cysteine synthase, EC 2.5.1.65
   O-Acetyl-L-serine + Hydrogen sulfide => Acetate + L-Cysteine + H+  (cytosol)
   Genes: WP_091961392.1

4. Cysteine desulfurase
   L-Cysteine => L-Alanine + Sulfur  (cytosol)
   Genes: WP_091964447.1

5. Sulfate adenyltransferase, EC 2.7.7.4
   ATP + GTP + H2O + Sulfate => Adenosine 5'-phosphosulfate + GDP + Phosphate + Diphosphate  (cytosol)
   Genes: WP_091964859.1

6. Adenylyl-sulfate kinase, EC 2.7.1.25
   Adenosine 5'-phosphosulfate + ATP => ADP + H+ + 3'-Phosphoadenylyl sulfate  (cytosol)
   Genes: WP_091959295.1

7. Phosphoadenylyl-sulfate reductase (thioredoxin), EC 1.8.4.8
   3'-Phosphoadenylyl sulfate + Reduced thioredoxin => 2 H+ + Adenosine 3',5'-bisphosphate + Sulfite + Oxidized thioredoxin  (cytosol)
   Genes: WP_091962308.1

8. 3',5'-bisphosphate nucleotidase, EC 3.1.3.7
   H2O + Adenosine 3',5'-bisphosphate => AMP + Phosphate  (cytosol)
   Genes: WP_091960343.1

9. Sulfite reductase  NADPH2, EC 1.8.1.2
   5 H+ + 3 Nicotinamide adenine dinucleotide phosphate - reduced + Sulfite => 3 H2O + Hydrogen sulfide + 3 Nicotinamide adenine dinucleotide phosphate  (cytosol)
   Genes: WP_091961450.1

10. Phosphoadenylyl-sulfate reductase (glutaredoxin), EC 1.8.4.8
   Glutaredoxin (reduced) + 3'-Phosphoadenylyl sulfate => Glutaredoxin (oxidized) + 2 H+ + Adenosine 3',5'-bisphosphate + Sulfite  (cytosol)
   Genes: WP_091958742.1 or WP_091959440.1

11. Serine O-acetyltransferase, EC 2.3.1.30
   Acetyl-CoA + L-Serine <=> O-Acetyl-L-serine + Coenzyme A  (cytosol)
   Genes: WP_091964443.1

12. O-acetyl-L-serine sulfhydrylase, EC 2.5.1.47
   O-Acetyl-L-serine + Thiosulfate => Acetate + S-Sulfo-L-cysteine  (cytosol)
   Genes: WP_091962080.1

13. S-sulfo-L-cysteine sulfite lyase
   2 Reduced glutathione + S-Sulfo-L-cysteine => L-Cysteine + Oxidized glutathione + H+ + Sulfite  (cytosol)

Subsystem: Cysteine Metabolism